Tetrahydrofolate interconversion in Actinomadura macrotermitis

Class: One-carbon metabolism. Proteins placed by automatic annotation (unreviewed entries).

Member: glycine hydroxymethyltransferase (EC 2.1.2.1). Genes: glyA2 (ACRB68_47890, A0A7K0C1N2), glyA (ACRB68_66130, A0A7K0C6T4)
  (6R)-5,10-methylene-5,6,7,8-tetrahydrofolate + glycine + H2O = (6S)-5,6,7,8-tetrahydrofolate + L-serine [RHEA:15481]
Member: methylenetetrahydrofolate reductase (NADH) (EC 1.5.1.54); methylenetetrahydrofolate reductase [NAD(P)H] (EC 1.5.1.20). Genes: metF (ACRB68_04660, A0A7K0BMX8)
  (6S)-5-methyl-5,6,7,8-tetrahydrofolate + NAD(+) = (6R)-5,10-methylene-5,6,7,8-tetrahydrofolate + NADH + H(+) [RHEA:19821]
Member: methylenetetrahydrofolate dehydrogenase (NADP(+)) (EC 1.5.1.5); methenyltetrahydrofolate cyclohydrolase (EC 3.5.4.9). Genes: folD (ACRB68_55140, A0A7K0C3M9)
  (6R)-5,10-methylene-5,6,7,8-tetrahydrofolate + NADP(+) = (6R)-5,10-methenyltetrahydrofolate + NADPH [RHEA:22812]
  (6R)-5,10-methenyltetrahydrofolate + H2O = (6R)-10-formyltetrahydrofolate + H(+) [RHEA:23700]
